Carbohydrate-active enzymes of one genome, by CAZy family (locus or protein name [GenBank protein]).
Glycoside Hydrolases (GH) in 17 proteins; GlycosylTransferases (GT) in 24 proteins; Carbohydrate-Binding Modules (CBM) in 7 proteins

GH2
  ACEPO9_01775 [XGD30534.1]
GH8
  ACEPO9_08855 [XGD29829.1]
GH13
  ACEPO9_08740 (GtfA) [XGD29809.1]
GH25
  ACEPO9_07840 (fragment) [XGD29639.1]
  ACEPO9_07835 (fragment) [XGD29638.1]
GH31
  ACEPO9_05585 [XGD29249.1]
GH36
  ACEPO9_04945 [XGD31099.1]
GH42
  ACEPO9_06040 [XGD29322.1]
GH65
  ACEPO9_00250 [XGD30258.1]
GH68
  ACEPO9_05465 [XGD31185.1]
GH70
  ACEPO9_09170 [XGD31232.1]
GH73
  ACEPO9_10330 [XGD30097.1]
  ACEPO9_06855 [XGD29474.1]
  ACEPO9_08130 [XGD29697.1]
  ACEPO9_07240 [XGD29534.1]
GH73+CBM50+CBM50+CBM50+CBM50
  ACEPO9_10620 [XGD30148.1]
GH120
  ACEPO9_01350 [XGD30461.1]
GT2
  ACEPO9_07250 [XGD29536.1]
  ACEPO9_05870 [XGD29291.1]
  ACEPO9_08860 [XGD29830.1]
  ACEPO9_07275 [XGD29541.1]
  ACEPO9_07265 [XGD29539.1]
  ACEPO9_05890 [XGD29295.1]
  ACEPO9_05885 [XGD29294.1]
  ACEPO9_07325 [XGD29551.1]
  ACEPO9_05875 [XGD29292.1]
GT4
  ACEPO9_07115 [XGD29509.1]
  ACEPO9_00365 (Asp1) [XGD30280.1]
  ACEPO9_07110 [XGD29508.1]
  ACEPO9_05880 [XGD29293.1]
  ACEPO9_05855 [XGD29288.1]
  ACEPO9_00360 [XGD30279.1]
GT8
  ACEPO9_05105 [XGD31128.1]
GT28
  ACEPO9_03590 (MurG) [XGD30843.1]
GT51
  ACEPO9_05015 [XGD31112.1]
  ACEPO9_06730 [XGD29453.1]
GT111
  ACEPO9_07330 [XGD29552.1]
GT113
  ACEPO9_07290 [XGD29544.1]
GT119
  ACEPO9_03845 [XGD30894.1]
  ACEPO9_02775 [XGD30718.1]
GT125
  ACEPO9_07285 [XGD29543.1]
CBM50
  ACEPO9_02475 [XGD30664.1]
  ACEPO9_06995 [XGD29500.1]
  ACEPO9_10405 [XGD30109.1]
  ACEPO9_06465 [XGD29402.1]
  ACEPO9_06980 [XGD29497.1]
CBM50+CBM50
  ACEPO9_03765 [XGD30878.1]

Together, these records describe Limosilactobacillus reuteri subsp. kinnaridis BG-R46.